MapMan bin: Amino acid metabolism > biosynthesis > pyruvate family > pyruvate-derived amino acids > ketol-acid reductoisomerase
Species: Amborella trichopoda
Database: MapMan bin assignment (PLAZA 5.0)
Identifier: 4.1.3.2.2
Parent bin: Amino acid metabolism > biosynthesis > pyruvate family > pyruvate-derived amino acids

Genes assigned to this bin (1):
- ATR0602G294
